Pathway: Porphyrin metabolism - Streptomyces anulatus
KEGG pathway sanl00860
Organism: Streptomyces anulatus (Prokaryotes > Bacteria > Actinomycetota > Streptomyces)
Projected from a reference pathway through KEGG orthologs, so not all of it need apply to this organism.
Only part of this genome's gene assignments is listed here.
Class: Metabolism > Metabolism of cofactors and vitamins

Porphyrins are a group of chemical compounds with the backbone ring structure consisting of four linked pyrrole units. Metal complexes of porphyrins, as well as those of corrinoids with the one-carbon shorter ring structure, play important biological roles. They include iron-containing heme, magnesium-containing chlorophyll, nickel-containing coenzyme F430 and cobalt-containing cobamide (such as vitamin B12 coenzyme) as shown in this map.

## Heme biosynthesis, plants and bacteria, glutamate => heme (module M00121, complete in this genome)
(1) L-Glutamate => L-Glutamyl-tRNA(Glu). tRNA(Glu) + L-Glutamate + ATP <=> L-Glutamyl-tRNA(Glu) + Diphosphate + AMP (R05578, EC 6.1.1.17). Catalysed by glutamyl-tRNA synthetase: gltX (KZO11_27370).
(2) L-Glutamyl-tRNA(Glu) => (S)-4-Amino-5-oxopentanoate. L-Glutamyl-tRNA(Glu) + NADPH + H+ <=> (S)-4-Amino-5-oxopentanoate + tRNA(Glu) + NADP+ (R04109, EC 1.2.1.70). Catalysed by glutamyl-tRNA reductase: KZO11_15135.
(3) (S)-4-Amino-5-oxopentanoate => 5-Aminolevulinate. 5-Aminolevulinate <=> (S)-4-Amino-5-oxopentanoate (R02272, EC 5.4.3.8). Catalysed by glutamate-1-semialdehyde 2,1-aminomutase: hemL (KZO11_14975).
(4) 5-Aminolevulinate => Porphobilinogen. 2 5-Aminolevulinate <=> Porphobilinogen + 2 H2O (R00036, EC 4.2.1.24). Catalysed by porphobilinogen synthase: hemB (KZO11_15120).
(5) Porphobilinogen => Hydroxymethylbilane. 4 Porphobilinogen + H2O <=> Hydroxymethylbilane + 4 Ammonia (R00084, EC 2.5.1.61). Catalysed by hydroxymethylbilane synthase: hemC (KZO11_15130).
(6) Hydroxymethylbilane => Uroporphyrinogen III. Hydroxymethylbilane <=> Uroporphyrinogen III + H2O (R03165, EC 4.2.1.75). Catalysed by uroporphyrinogen-III synthase: KZO11_12965; uroporphyrinogen III methyltransferase / synthase: KZO11_15125.
(7) Uroporphyrinogen III => Coproporphyrinogen III. Uroporphyrinogen III <=> Coproporphyrinogen III + 4 CO2 (R03197, EC 4.1.1.37). Catalysed by uroporphyrinogen decarboxylase: hemE (KZO11_29950).
(8) Coproporphyrinogen III => Protoporphyrinogen IX. Coproporphyrinogen III + 2 S-Adenosyl-L-methionine <=> Protoporphyrinogen IX + 2 CO2 + 2 L-Methionine + 2 5'-Deoxyadenosine (R06895, EC 1.3.98.3). Catalysed by oxygen-independent coproporphyrinogen III oxidase: KZO11_32920.
(9) Protoporphyrinogen IX => Protoporphyrin. Protoporphyrinogen IX + 3 Oxygen <=> Protoporphyrin + 3 Hydrogen peroxide (R03222, EC 1.3.3.4). Catalysed by protoporphyrinogen/coproporphyrinogen III oxidase: hemG (KZO11_29965).
(10) Protoporphyrin => Heme. Protoporphyrin + Fe2+ <=> Heme + 2 H+ (R00310, EC 4.98.1.1). Catalysed by protoporphyrin/coproporphyrin ferrochelatase: KZO11_28745.

## Cobalamin biosynthesis, cobyrinate a,c-diamide => cobalamin (module M00122, complete in this genome)
(1) Cob(II)yrinate a,c diamide => Adenosyl cobyrinate a,c diamide. 2 ATP + 2 Cob(II)yrinate a,c diamide + [Reduced NADPH---hemoprotein reductase] <=> 2 Triphosphate + 2 Adenosyl cobyrinate a,c diamide + [Oxidized NADPH---hemoprotein reductase] (R12184, EC 2.5.1.17). Catalysed by cob(I)alamin adenosyltransferase: KZO11_26245; cob(I)alamin adenosyltransferase: cobO (KZO11_06820).
(2) Adenosyl cobyrinate a,c diamide => Adenosyl cobyrinate hexaamide. Adenosyl cobyrinate a,c diamide + 4 L-Glutamine + 4 ATP + 4 H2O <=> Adenosyl cobyrinate hexaamide + 4 L-Glutamate + 4 Orthophosphate + 4 ADP (R05225, EC 6.3.5.10). Catalysed by adenosylcobyric acid synthase: KZO11_06810.
(3) Adenosyl cobyrinate hexaamide => Adenosyl cobinamide. ATP + Adenosyl cobyrinate hexaamide + (R)-1-Aminopropan-2-ol <=> ADP + Orthophosphate + Adenosyl cobinamide (R07302, EC 6.3.1.10). Catalysed by adenosylcobinamide-phosphate synthase: KZO11_06805.
(4) Adenosyl cobinamide => Adenosyl cobinamide phosphate. Adenosyl cobinamide + ATP <=> Adenosyl cobinamide phosphate + ADP (R05221, EC 2.7.1.156). Catalysed by adenosylcobinamide kinase / adenosylcobinamide-phosphate guanylyltransferase: KZO11_08405. Alternatively: Adenosyl cobinamide + GTP <=> Adenosyl cobinamide phosphate + GDP (R06558, EC 2.7.1.156). Catalysed by adenosylcobinamide kinase / adenosylcobinamide-phosphate guanylyltransferase: KZO11_08405.
  Alternative to steps 3-4: Adenosyl cobyrinate hexaamide => Adenosyl cobinamide phosphate. Adenosyl cobyrinate hexaamide + D-1-Aminopropan-2-ol O-phosphate + ATP <=> Adenosyl cobinamide phosphate + ADP + Orthophosphate (R06529, EC 6.3.1.10). Catalysed by adenosylcobinamide-phosphate synthase: KZO11_06805.
(5) Adenosyl cobinamide phosphate => Adenosine-GDP-cobinamide. Adenosyl cobinamide phosphate + GTP <=> Adenosine-GDP-cobinamide + Diphosphate (R05222, EC 2.7.7.62). Catalysed by adenosylcobinamide kinase / adenosylcobinamide-phosphate guanylyltransferase: KZO11_08405.
(6) New starting compound: Dimethylbenzimidazole => N1-(5-Phospho-alpha-D-ribosyl)-5,6-dimethylbenzimidazole. Nicotinate D-ribonucleotide + Dimethylbenzimidazole <=> Nicotinate + N1-(5-Phospho-alpha-D-ribosyl)-5,6-dimethylbenzimidazole + H+ (R04148, EC 2.4.2.21). Catalysed by nicotinate-nucleotide--dimethylbenzimidazole phosphoribosyltransferase: cobT (KZO11_05135), cobT (KZO11_08410).
(7) N1-(5-Phospho-alpha-D-ribosyl)-5,6-dimethylbenzimidazole => alpha-Ribazole. N1-(5-Phospho-alpha-D-ribosyl)-5,6-dimethylbenzimidazole + H2O <=> alpha-Ribazole + Orthophosphate (R04594, EC 3.1.3.73). Catalysed by ribonuclease H / adenosylcobalamin/alpha-ribazole phosphatase: KZO11_09055.
(8) Adenosine-GDP-cobinamide + alpha-Ribazole => Cobamide coenzyme. Cobamide coenzyme + GMP <=> Adenosine-GDP-cobinamide + alpha-Ribazole (R05223, EC 2.7.8.26). Catalysed by adenosylcobinamide-GDP ribazoletransferase: KZO11_08425.

## Heme biosynthesis, bacteria, glutamyl-tRNA => coproporphyrin III => heme (module M00926, complete in this genome)
(1) L-Glutamyl-tRNA(Glu) => (S)-4-Amino-5-oxopentanoate. Reaction R04109 (KZO11_15135), as in step 2 of module M00121.
(2) (S)-4-Amino-5-oxopentanoate => 5-Aminolevulinate. Reaction R02272 (hemL), as in step 3 of module M00121.
(3) 5-Aminolevulinate => Porphobilinogen. Reaction R00036 (hemB), as in step 4 of module M00121.
(4) Porphobilinogen => Hydroxymethylbilane. Reaction R00084 (hemC), as in step 5 of module M00121.
(5) Hydroxymethylbilane => Uroporphyrinogen III. Reaction R03165 (KZO11_12965, KZO11_15125), as in step 6 of module M00121.
(6) Uroporphyrinogen III => Coproporphyrinogen III. Reaction R03197 (hemE), as in step 7 of module M00121.
(7) Coproporphyrinogen III => Coproporphyrin III. Coproporphyrinogen III + 3 Oxygen <=> Coproporphyrin III + 3 Hydrogen peroxide (R04178, EC 1.3.3.15). Catalysed by protoporphyrinogen/coproporphyrinogen III oxidase: hemG.
(8) Coproporphyrin III => Fe-coproporphyrin III. Fe-coproporphyrin III + 2 H+ <=> Coproporphyrin III + Fe2+ (R11329, EC 4.99.1.9). Catalysed by protoporphyrin/coproporphyrin ferrochelatase: KZO11_28745.
(9) Fe-coproporphyrin III => Heme. Fe-coproporphyrin III + 2 Hydrogen peroxide <=> Heme + 2 CO2 + 4 H2O (R11522, EC 1.3.98.5). Catalysed by hydrogen peroxide-dependent heme synthase: KZO11_29970.

## Siroheme biosynthesis, glutamyl-tRNA => siroheme (module M00846, complete in this genome)
(1) L-Glutamyl-tRNA(Glu) => (S)-4-Amino-5-oxopentanoate. Reaction R04109 (KZO11_15135), as in step 2 of module M00121.
(2) (S)-4-Amino-5-oxopentanoate => 5-Aminolevulinate. Reaction R02272 (hemL), as in step 3 of module M00121.
(3) 5-Aminolevulinate => Porphobilinogen. Reaction R00036 (hemB), as in step 4 of module M00121.
(4) Porphobilinogen => Hydroxymethylbilane. Reaction R00084 (hemC), as in step 5 of module M00121.
(5) Hydroxymethylbilane => Uroporphyrinogen III. Reaction R03165 (KZO11_12965, KZO11_15125), as in step 6 of module M00121.
(6) Uroporphyrinogen III => Precorrin 2. 2 S-Adenosyl-L-methionine + Uroporphyrinogen III <=> 2 S-Adenosyl-L-homocysteine + Precorrin 2 (R03194, EC 2.1.1.107). Catalysed by uroporphyrin-III C-methyltransferase / precorrin-2 dehydrogenase / sirohydrochlorin ferrochelatase: cobA (KZO11_05130); uroporphyrinogen III methyltransferase / synthase: KZO11_15125.
(7) Precorrin 2 => Sirohydrochlorin. Precorrin 2 + NAD+ <=> Sirohydrochlorin + NADH + H+ (R03947, EC 1.3.1.76). Catalysed by uroporphyrin-III C-methyltransferase / precorrin-2 dehydrogenase / sirohydrochlorin ferrochelatase: cobA.
(8) Sirohydrochlorin => Siroheme. Siroheme + 2 H+ <=> Fe2+ + Sirohydrochlorin (R02864, EC 4.99.1.4). Catalysed by uroporphyrin-III C-methyltransferase / precorrin-2 dehydrogenase / sirohydrochlorin ferrochelatase: cobA.

## Cobalamin biosynthesis, aerobic, uroporphyrinogen III => precorrin 2 => cobyrinate a,c-diamide (module M00925, partly present)
(1) Uroporphyrinogen III => Precorrin 2. Reaction R03194 (cobA, KZO11_15125), as in step 6 of module M00846.
(2) Precorrin 2 => Precorrin 3A. S-Adenosyl-L-methionine + Precorrin 2 <=> S-Adenosyl-L-homocysteine + Precorrin 3A + H+ (R03948, EC 2.1.1.130). Catalysed by precorrin-2 C20-methyltransferase / precorrin-3B C17-methyltransferase: KZO11_16915.
(3) Precorrin 3A => Precorrin 3B. Precorrin 3A + Oxygen + NADH + H+ <=> Precorrin 3B + NAD+ + H2O (R05217, EC 1.14.13.83). Catalysed by precorrin-3B synthase: KZO11_16905.
(4) Precorrin 3B => Precorrin 4. S-Adenosyl-L-methionine + Precorrin 3B <=> S-Adenosyl-L-homocysteine + Precorrin 4 (R05180, EC 2.1.1.131). Catalysed by precorrin-2 C20-methyltransferase / precorrin-3B C17-methyltransferase: KZO11_16915.
(5) Precorrin 4 => Precorrin 5. S-Adenosyl-L-methionine + Precorrin 4 <=> S-Adenosyl-L-homocysteine + Precorrin 5 (R05181, EC 2.1.1.133). Catalysed by precorrin-4/cobalt-precorrin-4 C11-methyltransferase: cobM (KZO11_16950).
(6) Precorrin 5 => Precorrin 6X. Precorrin 6X + Acetate + S-Adenosyl-L-homocysteine <=> Precorrin 5 + S-Adenosyl-L-methionine + H2O (R05219, EC 2.1.1.152). Catalysed by precorrin-6A synthase: cobF (KZO11_31320).
(7) Precorrin 6X => Precorrin 6Y. Precorrin 6Y + NADP+ <=> Precorrin 6X + NADPH + H+ (R05150, EC 1.3.1.54). Catalysed by precorrin-6A/cobalt-precorrin-6A reductase: KZO11_16920.
(8) Precorrin 6Y => Precorrin 8X. 2 S-Adenosyl-L-methionine + Precorrin 6Y <=> 2 S-Adenosyl-L-homocysteine + Precorrin 8X + CO2 (R05149, EC 2.1.1.132). Catalysed by precorrin-6B C5,15-methyltransferase / cobalt-precorrin-6B C5,C15-methyltransferase: cbiE (KZO11_05140), cbiE (KZO11_16955).
(9) Precorrin 8X <=> Hydrogenobyrinate (R05177, EC 5.4.99.61). Catalysed by precorrin-8X/cobalt-precorrin-8 methylmutase: KZO11_16910.
(10) Hydrogenobyrinate => Hydrogenobyrinate a,c diamide. Hydrogenobyrinate + 2 L-Glutamine + 2 ATP + 2 H2O <=> Hydrogenobyrinate a,c diamide + 2 Orthophosphate + 2 L-Glutamate + 2 ADP (R05224, EC 6.3.5.9). Catalysed by cobyrinic acid a,c-diamide synthase: KZO11_06825.
(11) Hydrogenobyrinate a,c diamide => Cob(II)yrinate a,c diamide. Hydrogenobyrinate a,c diamide + Cobalt ion + ATP + H2O <=> Cob(II)yrinate a,c diamide + Orthophosphate + ADP + H+ (R05227, EC 6.6.1.2). Catalysed by cobaltochelatase CobN: cobN (KZO11_16900).

## Further reactions
  Cobalt-sirohydrochlorin => Cobalt-factor III. Cobalt-sirohydrochlorin + S-Adenosyl-L-methionine <=> Cobalt-factor III + S-Adenosyl-L-homocysteine (R05808, EC 2.1.1.151). Catalysed by precorrin-2 C20-methyltransferase / precorrin-3B C17-methyltransferase: KZO11_16915.
  Cobalt-precorrin 4 => Cobalt-precorrin 5A. Cobalt-precorrin 4 + S-Adenosyl-L-methionine <=> Cobalt-precorrin 5A + S-Adenosyl-L-homocysteine (R05810, EC 2.1.1.271). Catalysed by precorrin-4/cobalt-precorrin-4 C11-methyltransferase: cobM.
  Cobalt-precorrin 5B => Cobalt-precorrin 6. Cobalt-precorrin 5B + S-Adenosyl-L-methionine <=> Cobalt-precorrin 6 + S-Adenosyl-L-homocysteine (R07773, EC 2.1.1.195). Catalysed by cobalt-precorrin-5B (C1)-methyltransferase: KZO11_16925.
  Cobalt-precorrin 6 => Cobalt-dihydro-precorrin 6. Cobalt-precorrin 6 + NADH + H+ <=> Cobalt-dihydro-precorrin 6 + NAD+ (R05812, EC 1.3.1.106). Catalysed by precorrin-6A/cobalt-precorrin-6A reductase: KZO11_16920.
  Cobalt-dihydro-precorrin 6 => Cobalt-precorrin 7. Cobalt-dihydro-precorrin 6 + S-Adenosyl-L-methionine <=> Cobalt-precorrin 7 + S-Adenosyl-L-homocysteine + CO2 (R07774, EC 2.1.1.196). Catalysed by precorrin-6B C5,15-methyltransferase / cobalt-precorrin-6B C5,C15-methyltransferase: cbiE.
  Cobalt-precorrin 7 => Cobalt-precorrin 8. Cobalt-precorrin 7 + S-Adenosyl-L-methionine <=> Cobalt-precorrin 8 + S-Adenosyl-L-homocysteine (R07775, EC 2.1.1.289). Catalysed by precorrin-6B C5,15-methyltransferase / cobalt-precorrin-6B C5,C15-methyltransferase: cbiE.
  Cobalt-precorrin 8 <=> Cobyrinate (R05814, EC 5.4.99.60). Catalysed by precorrin-8X/cobalt-precorrin-8 methylmutase: KZO11_16910.
  Cobyrinate => Cob(II)yrinate a,c diamide. Cobyrinate + 2 L-Glutamine + 2 ATP + 2 H2O <=> Cob(II)yrinate a,c diamide + 2 L-Glutamate + 2 ADP + 2 Orthophosphate (R05815, EC 6.3.5.11). Catalysed by cobyrinic acid a,c-diamide synthase: KZO11_06825.
  Cob(I)yrinate a,c diamide => Adenosyl cobyrinate a,c diamide. Cob(I)yrinate a,c diamide + ATP <=> Adenosyl cobyrinate a,c diamide + Triphosphate (R05220, EC 2.5.1.17). Catalysed by cob(I)alamin adenosyltransferase: KZO11_26245; cob(I)alamin adenosyltransferase: cobO.
  Uroporphyrinogen I => Coproporphyrinogen I. Uroporphyrinogen I <=> Coproporphyrinogen I + 4 CO2 (R04972, EC 4.1.1.37). Catalysed by uroporphyrinogen decarboxylase: hemE.
  Protoporphyrin => Magnesium protoporphyrin. ATP + Protoporphyrin + Magnesium cation + H2O <=> ADP + Orthophosphate + Magnesium protoporphyrin + 2 H+ (R03877, EC 6.6.1.1). Catalysed by magnesium chelatase subunit D: KZO11_06815.
  Fe2+ => Fe3+. Oxygen + 4 Fe2+ + 4 H+ <=> 4 Fe3+ + 2 H2O (R00078, EC 1.16.3.1). Catalysed by bacterioferritin: bfr (KZO11_08135); multicopper oxidase: KZO11_08800.
  Biliverdin => Bilirubin. Bilirubin + Oxidised coenzyme F420-(gamma-Glu)n <=> Biliverdin + Reduced coenzyme F420-(gamma-Glu)n (R12481, EC 1.3.98.-). Catalysed by F420H(2)-dependent biliverdin reductase: KZO11_19180.
  Heme => Heme O. Heme + H2O + trans,trans-Farnesyl diphosphate <=> Heme O + Diphosphate (R07411, EC 2.5.1.141). Catalysed by heme o synthase: KZO11_07110.
  Heme O => Heme A. Heme O + H2O + 2 Acceptor <=> Heme A + 2 Reduced acceptor (R07412, EC 1.17.99.9). Catalysed by heme a synthase: KZO11_07095.
  Heme => Biliverdin + Fe2+. Heme + 6 Reduced ferredoxin + 3 Oxygen + 6 H+ <=> Biliverdin + Fe2+ + CO + 6 Oxidized ferredoxin + 3 H2O (R11579, EC 1.14.15.20). Catalysed by heme oxygenase (biliverdin-producing, ferredoxin): KZO11_08885.
  Cob(I)alamin => Cobamide coenzyme. ATP + Cob(I)alamin <=> Triphosphate + Cobamide coenzyme (R01492, EC 2.5.1.17). Catalysed by cob(I)alamin adenosyltransferase: KZO11_26245; cob(I)alamin adenosyltransferase: cobO.
  Cobinamide => Adenosyl cobinamide. ATP + Cobinamide <=> Triphosphate + Adenosyl cobinamide (R07268, EC 2.5.1.17). Catalysed by cob(I)alamin adenosyltransferase: KZO11_26245; cob(I)alamin adenosyltransferase: cobO.

## Modules complete in this genome
  Heme biosynthesis, plants and bacteria, glutamate => heme (M00121)
  Cobalamin biosynthesis, cobyrinate a,c-diamide => cobalamin (M00122)
  Siroheme biosynthesis, glutamyl-tRNA => siroheme (M00846)
  Heme biosynthesis, bacteria, glutamyl-tRNA => coproporphyrin III => heme (M00926)
